Histidine metabolism in Robbsia andropogonis ICMP2807
Subsystem of EMBL GEMs Robbsia andropogonis ICMP2807, a genome-scale metabolic model of Robbsia andropogonis ICMP2807. It holds 11 reactions and 12 genes.
The model file names no subsystems; reactions are grouped by the subsystem or pathway that their identifiers have in BiGG, VMH, KEGG or MetaCyc, so a group may be only a fragment of its pathway.

1. N-Formyl-L-glutamate amidohydrolase, EC 3.5.1.68
   H2O + N-Formyl-L-glutamate → Formate + L-Glutamate + 2 H+  (cytosol)
   Genes: hutG [WP_024904006_1]

2. Histidinol-phosphate transaminase, EC 2.6.1.9
   L-Glutamate + 3-(Imidazol-4-yl)-2-oxopropyl phosphate → 2-Oxoglutarate + L-Histidinol phosphate  (cytosol)
   Genes: hisC [WP_024901429_1]

3. Histidinol-phosphatase, EC 3.1.3.15
   H2O + L-Histidinol phosphate → L-Histidinol + Phosphate  (cytosol)
   Genes: gmhB [WP_046151965_1]

4. Histidinol dehydrogenase, EC 1.1.1.23
   H2O + L-Histidinol + 2 NAD+ → 3 H+ + L-Histidine + 2 NADH  (cytosol)
   Genes: hisD [WP_024901936_1] or hisD [WP_046153853_1]

5. Phosphoribosylpyrophosphate synthetase, EC 2.7.6.1
   ATP + Alpha-D-Ribose 5-phosphate ⇌ AMP + H+ + 5-Phospho-alpha-D-ribose 1-diphosphate  (cytosol)
   Genes: HWX86_RS00460 [WP_036008383_1]

6. ATP phosphoribosyltransferase, EC 2.4.2.17
   ATP + 5-Phospho-alpha-D-ribose 1-diphosphate → Diphosphate + 1-(5-Phosphoribosyl)-ATP  (cytosol)
   Genes: hisG [WP_024901937_1]

7. Phosphoribosyl-ATP pyrophosphatase, EC 3.6.1.31
   H2O + 1-(5-Phosphoribosyl)-ATP → H+ + Diphosphate + 1-(5-Phosphoribosyl)-AMP  (cytosol)
   Genes: HWX86_RS23325 [WP_082102933_1]

8. Phosphoribosyl-AMP cyclohydrolase, EC 3.5.4.19
   H2O + 1-(5-Phosphoribosyl)-AMP → 1-(5-Phosphoribosyl)-5-[(5-phosphoribosylamino)methylideneamino]imidazole-4-carboxamide  (cytosol)
   Genes: hisI [WP_024901931_1]

9. 1-(5-phosphoribosyl)-5-[(5-phosphoribosylamino)methylideneamino)imidazole-4-carboxamide isomerase, EC 5.3.1.16
   1-(5-Phosphoribosyl)-5-[(5-phosphoribosylamino)methylideneamino]imidazole-4-carboxamide ⇌ 5-[(5-phospho-1-deoxyribulos-1-ylamino)methylideneamino]-1-(5-phosphoribosyl)imidazole-4-carboxamide  (cytosol)
   Genes: hisA [WP_024901933_1]

10. Imidazole-glycerol-3-phosphate synthase, EC 4.1.3.-
   L-Glutamine + 5-[(5-phospho-1-deoxyribulos-1-ylamino)methylideneamino]-1-(5-phosphoribosyl)imidazole-4-carboxamide → 5-Amino-1-(5-Phospho-D-ribosyl)imidazole-4-carboxamide + D-erythro-1-(Imidazol-4-yl)glycerol 3-phosphate + L-Glutamate + H+  (cytosol)
   Genes: hisF [WP_024901932_1] and hisH [WP_024901934_1]

11. Imidazoleglycerol-phosphate dehydratase, EC 4.2.1.19
   D-erythro-1-(Imidazol-4-yl)glycerol 3-phosphate → H2O + 3-(Imidazol-4-yl)-2-oxopropyl phosphate  (cytosol)
   Genes: hisB [WP_046153619_1]

Genes: hisG, hisD, gmhB, hisC, hisF, hisH, hisB, hutG, hisI, HWX86_RS23325, hisA, HWX86_RS00460